Pathway: O-Antigen nucleotide sugar biosynthesis - Haloterrigena salifodinae
KEGG pathway hsal00541
Organism: Haloterrigena salifodinae (Prokaryotes > Archaea > Methanobacteriota > Haloterrigena)
Projected from a reference pathway through KEGG orthologs, so not all of it need apply to this organism.
Class: Metabolism > Glycan biosynthesis and metabolism

dTDP-L-Rha biosynthesis, Glc-1P => dTDP-L-Rha (module M00793, complete in this genome)
(1) D-Glucose 1-phosphate => dTDP-glucose. dTTP + D-Glucose 1-phosphate <=> Diphosphate + dTDP-glucose (R02328, EC 2.7.7.24). Catalysed by glucose-1-phosphate thymidylyltransferase: JMJ58_01955, JMJ58_02520, JMJ58_02545, JMJ58_13710; UDP-N-acetylglucosamine diphosphorylase / glucose-1-phosphate thymidylyltransferase / UDP-N-acetylgalactosamine diphosphorylase / glucosamine-1-phosphate N-acetyltransferase / galactosamine-1-phosphate N-acetyltransferase: JMJ58_02645, JMJ58_21810.
(2) dTDP-glucose => dTDP-4-oxo-6-deoxy-D-glucose. dTDP-glucose <=> dTDP-4-oxo-6-deoxy-D-glucose + H2O (R06513, EC 4.2.1.46). Catalysed by dTDP-glucose 4,6-dehydratase: rfbB (JMJ58_02535).
(3) dTDP-4-oxo-6-deoxy-D-glucose <=> dTDP-4-dehydro-beta-L-rhamnose (R06514, EC 5.1.3.13). Catalysed by dTDP-4-dehydrorhamnose 3,5-epimerase: JMJ58_02510.
(4) dTDP-4-dehydro-beta-L-rhamnose => dTDP-L-rhamnose. dTDP-L-rhamnose + NADP+ <=> dTDP-4-dehydro-beta-L-rhamnose + NADPH + H+ (R02777, EC 1.1.1.133). Catalysed by dTDP-4-dehydrorhamnose reductase: rfbD (JMJ58_02530).

UDP-GalNAcA biosynthesis, UDP-GlcNAc => UDP-GalNAcA (module M01036, partly present)
(1) UDP-N-acetyl-alpha-D-glucosamine => UDP-N-acetyl-2-amino-2-deoxy-D-glucuronate. UDP-N-acetyl-alpha-D-glucosamine + 2 NAD+ + H2O <=> UDP-N-acetyl-2-amino-2-deoxy-D-glucuronate + 2 NADH + 2 H+ (R00421, EC 1.1.1.136). Catalysed by UDP-N-acetyl-D-glucosamine/UDP-N-acetyl-D-galactosamine dehydrogenase: JMJ58_02970.
(2) UDP-N-acetyl-2-amino-2-deoxy-D-glucuronate <=> UDP-N-acetyl-D-galactosaminuronic acid. Reaction R08706. No gene is listed for this step.
(3) From the substrate of step 1: UDP-N-acetyl-alpha-D-glucosamine => UDP-N-acetyl-D-galactosamine. Reaction R00418. No gene is listed for this step.
(4) UDP-N-acetyl-D-galactosamine => UDP-N-acetyl-D-galactosaminuronic acid. UDP-N-acetyl-D-galactosamine + 2 NAD+ + H2O <=> UDP-N-acetyl-D-galactosaminuronic acid + 2 NADH + 2 H+ (R06894, EC 1.1.1.-). Catalysed by UDP-N-acetyl-D-glucosamine/UDP-N-acetyl-D-galactosamine dehydrogenase: JMJ58_02970.

Further reactions
* N-Acetyl-alpha-D-glucosamine 1-phosphate => UDP-N-acetyl-alpha-D-glucosamine. UTP + N-Acetyl-alpha-D-glucosamine 1-phosphate <=> Diphosphate + UDP-N-acetyl-alpha-D-glucosamine (R00416, EC 2.7.7.23). Catalysed by UDP-N-acetylglucosamine diphosphorylase / glucose-1-phosphate thymidylyltransferase / UDP-N-acetylgalactosamine diphosphorylase / glucosamine-1-phosphate N-acetyltransferase / galactosamine-1-phosphate N-acetyltransferase: JMJ58_02645, JMJ58_21810.

Modules complete in this genome
* dTDP-L-Rha biosynthesis, Glc-1P => dTDP-L-Rha (M00793)
